Chlorella Ohadii GEM (fayazsoleymani/c_ohadii_GEM): gluconeogenesis II (Methanobacterium thermoautotrophicum)
Organism: Chlorella ohadii
11 reactions and 24 genes.
The model file names no subsystems; reactions are grouped by the subsystem or pathway that their identifiers have in BiGG, VMH, KEGG or MetaCyc, so a group may be only a fragment of its pathway.

reaction | equation | compartment | EC | gene rule | PMID
pyruvate carboxylase | ATP [mitochondrion] + hydrogencarbonate [mitochondrion] + pyruvate [mitochondrion] => pmet_PYRUVATE-CARBOXYLASE-RXN [0] | several | 6.4.1.1 | KAI7839092.1 or KAI7839093.1 | -
triosephosphate isomerase;D-glyceraldehyde-3-phosphate aldose-ketose-isomerase;triose phosphate isomerase;triose-phosphate isomerase | D-glyceraldehyde 3-phosphate => glycerone phosphate | chloroplast | - | KAI7844483.1 or KAI7844482.1 or KAI7837786.1 | -
fructose-1,6-bisphosphate aldolase;D-fructose-1,6-bisphosphate D-glyceraldehyde-3-phosphate-lyase (glycerone-phosphate-forming);fructose bisphosphate aldolase;fructose-bisphosphate aldolase;D-fructose 1,6-bisphosphate aldolase | D-glyceraldehyde 3-phosphate + glycerone phosphate => beta-D-fructose 1,6-bisphosphate | chloroplast | 4.1.2.13 | KAI7838012.1 or KAI7844816.1 or KAI7840764.1 or KAI7838013.1 or KAI7840511.1 | -
pyruvate:ferredoxin oxidoreductase;pyruvate synthase;pyruvate-ferredoxin oxidoreductase;pyruvate ferredoxin oxidoreductase | CoA + pyruvate + 2 Oxidized-ferredoxins => acetyl-CoA + CO2 + H+ + 2 Reduced-ferredoxins | cytoplasm | 1.2.7.1 | KAI7839640.1 | -
triosephosphate isomerase;D-glyceraldehyde-3-phosphate aldose-ketose-isomerase;triose phosphate isomerase;triose-phosphate isomerase_cytoplasm | D-glyceraldehyde 3-phosphate => glycerone phosphate | cytoplasm | - | KAI7844483.1 or KAI7844482.1 | -
triosephosphate isomerase;D-glyceraldehyde-3-phosphate aldose-ketose-isomerase;triose phosphate isomerase;triose-phosphate isomerase_mitochondrion | D-glyceraldehyde 3-phosphate => glycerone phosphate | mitochondrion | - | KAI7837786.1 | -
phosphoglycerate enolase;phosphopyruvate hydratase | phosphoenolpyruvate + H2O => 2-phospho-D-glycerate | cytoplasm | 4.2.1.11 | KAI7836164.1 | -
2,3-bisphosphoglycerate-independent phosphoglycerate mutase;2,3-bisphosphoglycerate-dependent phosphoglycerate mutase;cofactor-independent phosphoglycerate mutase | 2-phospho-D-glycerate [cytoplasm] => pmet_3PGAREARR-RXN [0] | several | 5.4.2.12 | KAI7842857.1 or KAI7837955.1 or KAI7845742.1 | -
beta-carbonic anhydrase;carbonate dehydratase | CO2 + H2O => H+ + hydrogencarbonate | cytoplasm | 4.2.1.1 | KAI7838875.1 or KAI7839446.1 or KAI7846013.1 or KAI7846014.1 | -
phosphoenolpyruvate carboxylase | phosphoenolpyruvate [cytoplasm] + hydrogencarbonate [cytoplasm] => pmet_PEPCARBOX-RXN [0] | several | 4.1.1.31 | KAI7846334.1 or KAI7840424.1 or KAI7840423.1 | -
glucose-6-phosphate isomerase;phosphoglucose isomerase;phosphohexose isomerase;glucose 6-phosphate isomerase;Glucose-6-phosphate isomerase | D-glucopyranose-6-phosphate [cytoplasm] => pmet_PGLUCISOM-RXN [0] | several | 5.3.1.9 | KAI7835527.1 and KAI7837397.1 | - Closed in the default model.

Genes: KAI7839092.1, KAI7839093.1, KAI7844483.1, KAI7844482.1, KAI7837786.1, KAI7846334.1, KAI7840424.1, KAI7840423.1, KAI7839640.1, KAI7842857.1, KAI7837955.1, KAI7845742.1, KAI7838012.1, KAI7844816.1, KAI7840764.1, KAI7838013.1, KAI7840511.1, KAI7836164.1, KAI7838875.1, KAI7839446.1, KAI7846013.1, KAI7846014.1, KAI7835527.1, KAI7837397.1